Carbohydrate-active enzymes of one genome, by CAZy family (locus or protein name [GenBank protein]).
Glycoside Hydrolases (GH) in 21 proteins; GlycosylTransferases (GT) in 22 proteins; Carbohydrate Esterases (CE) in 1 proteins; Auxiliary Activitys (AA) in 1 proteins; Carbohydrate-Binding Modules (CBM) in 3 proteins

GH1
  LBS_08570 [AST84569.1]
  LBS_05850 [AST84082.1]
  LBS_04065 [AST83746.1]
GH2
  LBS_06765 [AST84252.1]
GH13
  LBS_07190 [AST84321.1]
  LBS_04185 [AST83768.1]
GH25
  LBS_05885 [AST84089.1]
GH32
  LBS_08865 [AST84625.1]
  LBS_07200 [AST84323.1]
GH36
  LBS_07210 [AST84325.1]
GH42
  LBS_08505 [AST84558.1]
GH65
  LBS_10310 [AST84945.1]
GH73
  LBS_05980 [AST84108.1]
  LBS_00640 [AST83090.1]
  LBS_06105 [AST84132.1]
GH73+CBM50+CBM50+CBM50+CBM50+CBM50
  LBS_05355 [AST84845.1]
GH88
  LBS_08430 [AST84544.1]
  LBS_08410 (fragment) [AST84868.1]
GH91
  LBS_08875 [AST84627.1]
GH154
  LBS_08415 [AST84541.1]
GH170
  LBS_03420 [AST83621.1]
GT2
  LBS_04355 [AST83797.1]
  LBS_05720 [AST84058.1]
  LBS_05790 [AST84072.1]
  LBS_05715 [AST84057.1]
  LBS_06055 [AST84122.1]
GT4
  LBS_04225 [AST83775.1]
  LBS_06060 [AST84123.1]
  LBS_05730 [AST84060.1]
  LBS_00255 [AST83024.1]
GT8+GT8
  LBS_05540 [AST84022.1]
  LBS_08435 [AST84869.1]
GT26
  LBS_06050 [AST84121.1]
GT28
  LBS_01720 (MurG) [AST83297.1]
GT51
  LBS_09815 [AST84796.1]
  LBS_01050 [AST83167.1]
  LBS_02765 [AST83498.1]
GT101
  LBS_05725 [AST84059.1]
GT111
  LBS_05735 [AST84061.1]
GT119
  LBS_03565 [AST83650.1]
  LBS_03790 [AST83694.1]
GT125
  LBS_05710 [AST84056.1]
GTnc
  LBS_06085 [AST84128.1]
CE9
  LBS_06115 (NagA) [AST84134.1]
AA10
  LBS_03235 [AST83585.1]
CBM50
  LBS_04010 [AST83737.1]
  LBS_03285 [AST83594.1]

This is Latilactobacillus sakei WiKim0063.